Purine synthesis in Eubacterium oxidoreducens DSM 3217
Subsystem of AGORA2 Eubacterium oxidoreducens DSM 3217, a genome-scale metabolic model of Eubacterium oxidoreducens DSM 3217, version 2.01. It holds 11 reactions and 10 genes.

1. adenylsuccinate lyase (ADSL1r), EC 4.3.2.2
   N6-(1,2-Dicarboxyethyl)-AMP <-> AMP + Fumarate  (cytosol)
   Genes: BLS20_RS06130

2. adenylosuccinate lyase (ADSL2r), EC 4.3.2.2
   (S)-2-[5-Amino-1-(5-phospho-D-ribosyl)imidazole-4-carboxamido]succinate <-> 5-Amino-1-(5-Phospho-D-ribosyl)imidazole-4-carboxamide + Fumarate  (cytosol)
   Genes: BLS20_RS06130

3. Phosphoribosylaminoimidazolecarboxamide Formyltransferase (AICART), EC 2.1.2.3
   10-Formyltetrahydrofolate + 5-Amino-1-(5-Phospho-D-ribosyl)imidazole-4-carboxamide <-> 5-Formamido-1-(5-phospho-D-ribosyl)imidazole-4-carboxamide + 5,6,7,8-Tetrahydrofolate  (cytosol)
   Genes: BLS20_RS07580 and BLS20_RS07580

4. IMP Cyclohydrolase (IMPC), EC 2.1.2.3, 3.5.4.10
   H2O + IMP <-> 5-Formamido-1-(5-phospho-D-ribosyl)imidazole-4-carboxamide  (cytosol)
   Genes: BLS20_RS07580 and BLS20_RS07580

5. Glutamine Phosphoribosyldiphosphate Amidotransferase (GLUPRT), EC 2.4.2.14
   L-glutamine + H2O + 5-Phospho-alpha-D-ribose 1-diphosphate -> L-glutamate + Diphosphate + 5-Phospho-beta-D-ribosylamine  (cytosol)
   Genes: BLS20_RS04460 or BLS20_RS06125

6. phosphoribosylglycinamide synthetase (PRAGS), EC 6.3.4.13
   ATP + Glycine + 5-Phospho-beta-D-ribosylamine -> ADP + N1-(5-Phospho-D-ribosyl)glycinamide + H+ + phosphate  (cytosol)
   Genes: BLS20_RS09715

7. phosphoribosylglycinamide formyltransferase, irreversible (GARFTi), EC 2.1.2.2
   10-Formyltetrahydrofolate + N1-(5-Phospho-D-ribosyl)glycinamide -> N2-Formyl-N1-(5-phospho-D-ribosyl)glycinamide + H+ + 5,6,7,8-Tetrahydrofolate  (cytosol)
   Genes: BLS20_RS09720

8. Phosphoribosylformylglycinamidine Synthase (PRFGS), EC 6.3.5.3
   ATP + N2-Formyl-N1-(5-phospho-D-ribosyl)glycinamide + L-glutamine + H2O -> ADP + 2-(Formamido)-N1-(5-phospho-D-ribosyl)acetamidine + L-glutamate + H+ + phosphate  (cytosol)
   Genes: unknown gene and BLS20_RS09785 and BLS20_RS09785

9. phosphoribosylaminoimidazole synthase (PRAIS), EC 6.3.3.1
   ATP + 2-(Formamido)-N1-(5-phospho-D-ribosyl)acetamidine -> ADP + 5-amino-1-(5-phospho-D-ribosyl)imidazole + 2 H+ + phosphate  (cytosol)
   Genes: BLS20_RS09725

10. Phosphoribosylaminoimidazole carboxylase (AIRC4), EC 4.1.1.21
   5-amino-1-(5-phospho-D-ribosyl)imidazole + ATP + Bicarbonate -> 5-amino-1-(5-phospho-D-ribosyl)imidazole-4-carboxylate + ADP + H+ + phosphate  (cytosol)
   Genes: unknown gene and BLS20_RS09730

11. phosphoribosylaminoimidazolesuccinocarboxamide synthase (PRASCSi), EC 6.3.2.6
   5-amino-1-(5-phospho-D-ribosyl)imidazole-4-carboxylate + L-aspartate + ATP -> (S)-2-[5-Amino-1-(5-phospho-D-ribosyl)imidazole-4-carboxamido]succinate + ADP + H+ + phosphate  (cytosol)
   Genes: BLS20_RS10965

Genes: BLS20_RS06130, BLS20_RS07580, BLS20_RS09730, BLS20_RS09720, BLS20_RS04460, BLS20_RS06125, BLS20_RS09715, BLS20_RS09725, BLS20_RS10965, BLS20_RS09785